# TM9SF3
Organism: Homo sapiens
Evidence: text mining, prediction, high-throughput screens or automatic expansion of pathway diagrams; not curated as such by hand
Identifier: Q9HD45
Protein name: Transmembrane 9 superfamily member 3

Text-mined or predicted regulation:
- Transcription factors without a cited paper, each regulates transcription of TM9SF3: CEBPA, CTCF, E2F4, ETS1, GATA2, GATA3, MITF, STAT1, TFAP2C [PAZAR, DoRothEA confidence D]; ETV1, FOXP1 [ReMap, DoRothEA confidence D]; FOXA1 [HOCOMOCO, PAZAR, DoRothEA confidence C]; GABPA [HOCOMOCO, JASPAR, ReMap, DoRothEA confidence C]